EMBL GEMs Microterricola viridarii ERGS5 02: Glyoxylate Metabolism
Organism: Microterricola viridarii ERGS5 02
4 reactions and 3 genes.
The model file names no subsystems; reactions are grouped by the subsystem or pathway that their identifiers have in BiGG, VMH, KEGG or MetaCyc, so a group may be only a fragment of its pathway.

reaction | equation | compartment | EC | gene rule | PMID
Glyoxalate carboligase | 2 Glyoxylate + H+ → 2-Hydroxy-3-oxopropanoate + CO2 | cytosol | 4.1.1.47 | - | -
Glycerate kinase | ATP + (R)-Glycerate → 3-Phospho-D-glycerate + ADP + H+ | cytosol | 2.7.1.31 | WP_067230426.1 | -
Glycolate dehydrogenase (NAD) | Glyoxylate + H+ + NADH → Glycolate + NAD+ | cytosol | 1.1.1.79 | WP_067229400.1 or WP_082716826.1 | -
Glycolate dehydrogenase (NADP) | Glyoxylate + H+ + NADPH → Glycolate + NADP+ | cytosol | 1.1.1.79 | WP_082716826.1 | -